Pyrimidine degradation in Oceanimonas GK1

Genome GCF_000243075.1 (Gammaproteobacteria); 5 of 7 orthologous groups present.

- SsuD, Pyrimidine monooxygenase RutA (COG2141; EC 1.14.99.46): GU3_RS00395 (WP_014290572.1, 432 aa), GU3_RS08560 (WP_014292132.1, 331 aa)
  (1) uracil + FMNH2 + NADH + O2 = (Z)-3-ureidoacrylate + FMN + NAD(+) + H2O + H(+). (2) thymine + FMNH2 + NADH + O2 = (Z)-2-methylureidoacrylate + FMN + NAD(+) + H2O + H(+)
- PncA, Ureidoacrylate amidohydrolase (COG1335; EC 3.5.1.110): GU3_RS08000 (WP_014292022.1, 232 aa), GU3_RS08020 (WP_041543037.1, 229 aa), GU3_RS13085 (WP_014293002.1, 183 aa), GU3_RS14890 (WP_014293357.1, 215 aa)
  (1) (Z)-3-ureidoacrylate + H2O + H(+) = (Z)-3-aminoacrylate + NH4(+) + CO2. (2) (Z)-2-methylureidoacrylate + H2O + H(+) = (Z)-2-methylaminoacrylate + NH4(+) + CO2
- RidA, Enamine deaminase RidA (COG0251; EC 3.5.99.10): GU3_RS02135 (WP_014290914.1, 116 aa), GU3_RS05925 (WP_014291618.1, 121 aa), GU3_RS16435 (WP_014293660.1, 127 aa)
  (1) 2-iminobutanoate + H2O = 2-oxobutanoate + NH4(+). (2) 2-iminopropanoate + H2O = pyruvate + NH4(+)
- NfnB, Malonic semialdehyde reductase (COG0778; EC 1.1.1.298): GU3_RS00415 (WP_014290576.1, 202 aa), GU3_RS05580 (WP_014291560.1, 216 aa), GU3_RS11185 (WP_014292649.1, 241 aa), GU3_RS12600 (WP_014292919.1, 184 aa)
  3-hydroxypropanoate + NADP(+) = 3-oxopropanoate + NADPH + H(+)
- UraA, Xanthine/uracil permease (COG2233): GU3_RS04105 (WP_014291287.1, 478 aa), GU3_RS06635 (WP_014291753.1, 422 aa), GU3_RS06845 (WP_014291795.1, 505 aa), GU3_RS12405 (WP_014292879.1, 472 aa), GU3_RS14585 (WP_237711152.1, 418 aa), GU3_RS15725 (WP_041543351.1, 467 aa)
Not found in this genome: YdfG (COG4221), RutF (COG1853)
